Pathway: O-Antigen nucleotide sugar biosynthesis - Flagellimonas cixiensis
KEGG pathway fcx00541
Organism: Flagellimonas cixiensis (Prokaryotes > Bacteria > Bacteroidota > Flagellimonas)
The steps and any description are KEGG's general ones. This genome's genes are matched to them by orthology.
Only part of this genome's gene assignments is listed here.
Class: Metabolism > Glycan biosynthesis and metabolism

## CMP-KDO biosynthesis, ribulose-5P => CMP-KDO (module M00063, complete in this genome)
1. D-Ribulose 5-phosphate <=> D-Arabinose 5-phosphate. Reaction R01530.
2. D-Arabinose 5-phosphate => 3-Deoxy-D-manno-octulosonate 8-phosphate. 3-Deoxy-D-manno-octulosonate 8-phosphate + Orthophosphate <=> Phosphoenolpyruvate + D-Arabinose 5-phosphate + H2O (R03254, EC 2.5.1.55). Catalysed by 2-dehydro-3-deoxyphosphooctonate aldolase (KDO 8-P synthase): kdsA (ABT310_02500).
3. 3-Deoxy-D-manno-octulosonate 8-phosphate => 3-Deoxy-D-manno-octulosonate. Reaction R03350.
4. 3-Deoxy-D-manno-octulosonate => CMP-3-deoxy-D-manno-octulosonate. CTP + 3-Deoxy-D-manno-octulosonate <=> Diphosphate + CMP-3-deoxy-D-manno-octulosonate (R03351, EC 2.7.7.38). Catalysed by 3-deoxy-manno-octulosonate cytidylyltransferase (CMP-KDO synthetase): kdsB (ABT310_11470).

## CDP-Abe biosynthesis, Glc-1P => CDP-Abe (module M01030, partly present)
1. D-Glucose 1-phosphate <=> CDP-glucose. CTP + D-Glucose 1-phosphate <=> Diphosphate + CDP-glucose (R00956, EC 2.7.7.33). Catalysed by glucose-1-phosphate cytidylyltransferase: rfbF (ABT310_06420).
2. CDP-glucose => CDP-4-dehydro-6-deoxy-D-glucose. CDP-glucose <=> CDP-4-dehydro-6-deoxy-D-glucose + H2O (R02426, EC 4.2.1.45). Catalysed by CDP-glucose 4,6-dehydratase: rfbG (ABT310_06425).
3. CDP-4-dehydro-6-deoxy-D-glucose => CDP-4-dehydro-3,6-dideoxy-D-glucose. CDP-4-dehydro-3,6-dideoxy-D-glucose + NAD+ + H2O <=> CDP-4-dehydro-6-deoxy-D-glucose + NADH + H+ (R03391, EC 1.17.1.1). Catalysed by CDP-4-dehydro-6-deoxyglucose reductase, E1: rfbH (ABT310_06430). Alternatively: CDP-4-dehydro-3,6-dideoxy-D-glucose + NADP+ + H2O <=> CDP-4-dehydro-6-deoxy-D-glucose + NADPH + H+ (R03392, EC 1.17.1.1). Catalysed by CDP-4-dehydro-6-deoxyglucose reductase, E1: rfbH.
4. CDP-4-dehydro-3,6-dideoxy-D-glucose => CDP-abequose. Reaction R08711.

## Further reactions
- dTDP-4-oxo-6-deoxy-D-glucose <=> dTDP-4-dehydro-beta-L-rhamnose (R06514, EC 5.1.3.13). Catalysed by dTDP-4-dehydrorhamnose 3,5-epimerase: rfbC (ABT310_06410).
- GDP-mannose => GDP-4-dehydro-6-deoxy-D-mannose. GDP-mannose <=> GDP-4-dehydro-6-deoxy-D-mannose + H2O (R00888, EC 4.2.1.47). Catalysed by GDPmannose 4,6-dehydratase: gmd (ABT310_12550).
- D-Mannose 1-phosphate <=> GDP-mannose. GTP + D-Mannose 1-phosphate <=> Diphosphate + GDP-mannose (R00885, EC 2.7.7.13). Catalysed by mannose-1-phosphate guanylyltransferase: ABT310_03420.

## Modules complete in this genome
- CMP-KDO biosynthesis, ribulose-5P => CMP-KDO (M00063)
- dTDP-L-Rha biosynthesis, Glc-1P => dTDP-L-Rha (M00793)
